Organism: Elaeis guineensis
Source: MapMan bin assignment (PLAZA 5.0)

Mitochondrial dehydrogenase complex (12):
p5.00_sc00003_p0380, p5.00_sc00005_p0065, p5.00_sc00010_p0025, p5.00_sc00013_p0042, p5.00_sc00015_p0098, p5.00_sc00019_p0068, p5.00_sc00025_p0177, p5.00_sc00037_p0011, p5.00_sc00062_p0014, p5.00_sc00162_p0006, p5.00_sc00188_p0008, p5.00_sc00744_p0002

MapMan bin: Cellular respiration > pyruvate oxidation
Identifier: 2.2
Parent bin: Cellular respiration
Child terms with annotated genes: Cellular respiration > pyruvate oxidation > mitochondrial pyruvate dehydrogenase complex (12)
